Organism: Trichoderma harzianum CBS 226.95. Proteins placed by automatic annotation (unreviewed entries).

Sub-pathway: L-ornithine and urea from L-arginine
Step 1 of 1: arginase (EC 3.5.3.1). Genes: M431DRAFT_4829 (A0A2T4AFQ9)
  L-arginine + H2O = urea + L-ornithine [RHEA:20569]

Pathway: urea cycle (nitrogen metabolism) in Trichoderma harzianum CBS 226.95.
